Lipoprotein biosynthesis (diacylglyceryl transfer) in Klebsiella aerogenes KCTC 2190

Class: Protein modification. Proteins placed by automatic annotation (unreviewed entries).

Member: phosphatidylglycerol--prolipoprotein diacylglyceryl transferase (EC 2.5.1.145). Genes: lgt (EAE_02140, A0A0H3FJ30)
  L-cysteinyl-[prolipoprotein] + a 1,2-diacyl-sn-glycero-3-phospho-(1'-sn-glycerol) = an S-1,2-diacyl-sn-glyceryl-L-cysteinyl-[prolipoprotein] + sn-glycerol 1-phosphate + H(+) [RHEA:56712]
